Protein modification > lipidation > Cys-linked S-acylation
Beta vulgaris subsp. vulgaris, MapMan bin assignment (MapMan store resource 534)

Identifier: 18.3.3
Parent bin: Protein modification > lipidation
Child terms with annotated genes: Protein modification > lipidation > Cys-linked S-acylation > group-A protein S-acyltransferase activities (5); Protein modification > lipidation > Cys-linked S-acylation > group-B protein S-acyltransferase activities (5); Protein modification > lipidation > Cys-linked S-acylation > group-C protein S-acyltransferase activities (4); Protein modification > lipidation > Cys-linked S-acylation > protein S-acyltransferase (PAT17) (1); Protein modification > lipidation > Cys-linked S-acylation > protein S-acyltransferase (PAT23/24) (2); Protein modification > lipidation > Cys-linked S-acylation > acyl-protein thioesterase (APT) (2); Protein modification > lipidation > Cys-linked S-acylation > palmitoyl-protein thioesterase (PPT) (3)

Protein modification > lipidation > Cys-linked S-acylation > group-A protein S-acyltransferase activities (5):
- bv3_064110_shhh
- bv6_133430_gxzr
- bv1_011980_dgap
- bv3_064100_rpsa
- bv6_130980_kapn

Protein modification > lipidation > Cys-linked S-acylation > group-B protein S-acyltransferase activities (5):
bv1_002370_giok, bv9_203280_fsme, bv7_174050_ymfq, bv1_019140_ocak, bv5_111630_mdef

Protein modification > lipidation > Cys-linked S-acylation > group-C protein S-acyltransferase activities (4):
bv1_014230_quko bv5_122720_tjtc bv6_132210_yoes bv6_153210_zuym

Protein modification > lipidation > Cys-linked S-acylation > protein S-acyltransferase (PAT17) (1):
- bv4_083190_muce

Protein modification > lipidation > Cys-linked S-acylation > protein S-acyltransferase (PAT23/24) (2):
bv8_193000_jmzj bv9_222290_itfk

Protein modification > lipidation > Cys-linked S-acylation > acyl-protein thioesterase (APT) (2):
bv2_043010_xefo bv9_220050_xuzr

Protein modification > lipidation > Cys-linked S-acylation > palmitoyl-protein thioesterase (PPT) (3):
bv5_104830_tgtd, bv5_104820_tzky, bv5_104840_mcap
